Nitrate reduction (assimilation) in Niabella drilacis

Class: Nitrogen metabolism. Proteins placed by automatic annotation (unreviewed entries).

Other members. Genes: SAMN04487894_106184 (A0A1G6SD14)
